Methane metabolism - Brevibacillus aydinogluensis
KEGG pathway bayd00680
Organism: Brevibacillus aydinogluensis (Prokaryotes > Bacteria > Bacilli > Brevibacillus)
The steps and any description are KEGG's general ones. This genome's genes are matched to them by orthology.
Only part of this genome's gene assignments is listed here.
Class: Metabolism > Energy metabolism

[Coenzyme M biosynthesis (module M00358, partly present)]
(1) Phosphoenolpyruvate => (2R)-O-Phospho-3-sulfolactate. (2R)-O-Phospho-3-sulfolactate <=> Sulfite + Phosphoenolpyruvate (R07476, EC 4.4.1.19). Catalysed by phosphosulfolactate synthase: mutT (BSPP4475_11765).
(2) (2R)-O-Phospho-3-sulfolactate => (2R)-3-Sulfolactate. (2R)-O-Phospho-3-sulfolactate + H2O <=> (2R)-3-Sulfolactate + Orthophosphate (R05789, EC 3.1.3.71). Catalysed by 2-phosphosulfolactate phosphatase: BSPP4475_10185, BSPP4475_11770.
(3) (2R)-3-Sulfolactate => 3-Sulfopyruvate. (2R)-3-Sulfolactate + NAD+ <=> 3-Sulfopyruvate + NADH + H+ (R07136, EC 1.1.1.37). Catalysed by malate dehydrogenase: mdh (BSPP4475_15120).
(4) 3-Sulfopyruvate => Sulfoacetaldehyde. Reaction R05774.
(5) Sulfoacetaldehyde => Coenzyme M. Reaction R09153.

[Formaldehyde assimilation, ribulose monophosphate pathway (module M00345, partly present)]
(1) D-Ribulose 5-phosphate + Formaldehyde => D-arabino-Hex-3-ulose 6-phosphate. Reaction R05338.
(2) D-arabino-Hex-3-ulose 6-phosphate => D-Fructose 6-phosphate. Reaction R05339.
(3) D-Fructose 6-phosphate => D-Fructose 1,6-bisphosphate. ATP + D-Fructose 6-phosphate <=> ADP + D-Fructose 1,6-bisphosphate (R00756, EC 2.7.1.11). Catalysed by 6-phosphofructokinase 1: pfkA (BSPP4475_15160).
(4) D-Fructose 1,6-bisphosphate <=> D-Glyceraldehyde 3-phosphate. D-Fructose 1,6-bisphosphate <=> Glycerone phosphate + D-Glyceraldehyde 3-phosphate (R01068, EC 4.1.2.13). Catalysed by fructose-bisphosphate aldolase, class II: fba (BSPP4475_00985).

[Further reactions]
  Glycine => L-Serine. 5,10-Methylenetetrahydrofolate + Glycine + H2O <=> Tetrahydrofolate + L-Serine (R00945, EC 2.1.2.1). Catalysed by glycine hydroxymethyltransferase: BSPP4475_01075.
  2-Phospho-D-glycerate <=> Phosphoenolpyruvate. 2-Phospho-D-glycerate <=> Phosphoenolpyruvate + H2O (R00658, EC 4.2.1.11). Catalysed by enolase 1/2/3: eno (BSPP4475_02595).
  Oxaloacetate => (S)-Malate. (S)-Malate + NAD+ <=> Oxaloacetate + NADH + H+ (R00342, EC 1.1.1.37). Catalysed by malate dehydrogenase: mdh.
  Acetate <=> Acetyl-CoA. ATP + Acetate + CoA <=> AMP + Diphosphate + Acetyl-CoA (R00235, EC 6.2.1.1). Catalysed by acetyl-CoA synthetase: BSPP4475_10360, acsA (BSPP4475_12675).
  D-Fructose 1,6-bisphosphate => D-Fructose 6-phosphate. D-Fructose 1,6-bisphosphate + H2O <=> D-Fructose 6-phosphate + Orthophosphate (R00762, EC 3.1.3.11). Catalysed by fructose-1,6-bisphosphatase II: glpX (BSPP4475_01000), glpX (BSPP4475_03765).
  3-Phospho-D-glycerate => 3-Phosphonooxypyruvate. 3-Phospho-D-glycerate + NAD+ <=> 3-Phosphonooxypyruvate + NADH + H+ (R01513, EC 1.1.1.95). Catalysed by D-3-phosphoglycerate dehydrogenase / 2-oxoglutarate reductase: BSPP4475_08735, serA (BSPP4475_11255).
  L-Serine => 5,10-Methylenetetrahydromethanopterin. L-Serine + 5,6,7,8-Tetrahydromethanopterin <=> 5,10-Methylenetetrahydromethanopterin + Glycine + H2O (R09099, EC 2.1.2.1). Catalysed by glycine hydroxymethyltransferase: BSPP4475_01075.
  2-Phospho-D-glycerate <=> 3-Phospho-D-glycerate (R01518, EC 5.4.2.12). Catalysed by 2,3-bisphosphoglycerate-independent phosphoglycerate mutase: gpmI (BSPP4475_02590).
  Formate => CO2. Formate + NAD+ <=> H+ + CO2 + NADH (R00519, EC 1.17.1.9). Catalysed by formate dehydrogenase major subunit: fdhF (BSPP4475_10325).
